One subsystem of Path2Models BMID000000140622, a genome-scale metabolic model of Babesia bovis T2Bo: 1 reaction and 2 genes.
The model assigns no subsystems; reactions are grouped by the KEGG pathway of their KEGG reaction, so a group may be only a fragment of its pathway. Arrows are two-way because the pipeline did not curate directions.

1. 5,10-Methylenetetrahydrofolate:glycine hydroxymethyltransferase, EC 2.1.2.1
   (6R)-5,10-methylenetetrahydrofolate + H2O + glycine <-> L-serine + (6S)-5,6,7,8-tetrahydrofolate  (intracellular)
   Genes: BBOV_IV005840 or BBOV_I003630

Genes: BBOV_IV005840, BBOV_I003630

Subsystem: Cyanoamino acid metabolism